One subsystem of Gut microbiome atlas model msp_0995, a genome-scale metabolic model of unclassified Oribacterium (metagenomic species pangenome msp_0995): 10 reactions.
The model file names no subsystems; reactions are grouped by the subsystem or pathway that their identifiers have in BiGG, VMH, KEGG or MetaCyc, so a group may be only a fragment of its pathway.

1. 5,10-methylenetetrahydrofolate:NADP+ oxidoreductase, EC 1.5.1.5
   NADP + 5-10-Methylenetetrahydrofolate <-> NADPH + 5-10-Methenyltetrahydrofolate  (cytosol)

2. 5,10-Methenyltetrahydrofolate 5-hydrolase(decyclizing), EC 3.5.4.9, 6.3.4.3
   H2O + 5-10-Methenyltetrahydrofolate <-> H+ + 10-Formyltetrahydrofolate  (cytosol)

3. 10-Formyltetrahydrofolate:L-methionyl-tRNA N-formyltransferase, EC 2.1.2.9
   10-Formyltetrahydrofolate + L-Methionyl-tRNA -> H+ + Tetrahydrofolate + N-Formylmethionyl-tRNA  (cytosol)

4. Formate:tetrahydrofolate ligase (ADP-forming), EC 3.5.4.9, 6.3.4.3
   ATP + Formate + Tetrahydrofolate -> ADP + Phosphate + 10-Formyltetrahydrofolate  (cytosol)

5. 5,6,7,8-Tetrahydrofolate:NAD+ oxidoreductase, EC 1.5.1.3
   2 NAD + Tetrahydrofolate <-> 2 NADH + 2 H+ + Folate  (cytosol)

6. rxn03005, EC 2.1.2.2
   H2O + 5-10-Methenyltetrahydrofolate + GAR -> 2 H+ + Tetrahydrofolate + N-Formyl-GAR  (cytosol)

7. 5-methyltetrahydrofolate:NADP+ oxidoreductase, EC 1.5.1.20, 1.7.99.5
   NADPH + H+ + 5-10-Methylenetetrahydrofolate -> NADP + 5-Methyltetrahydrofolate  (cytosol)

8. 5-Formyltetrahydrofolate cyclo-ligase (ADP-forming), EC 6.3.3.2
   ATP + 5-Formyltetrahydrofolate -> ADP + Phosphate + 5-10-Methenyltetrahydrofolate  (cytosol)

9. 5-Formiminotetrahydrofolate ammonia-lyase (cyclizing), EC 4.3.1.4
   2 H+ + 5-Formiminotetrahydrofolate -> NH3 + 5-10-Methenyltetrahydrofolate  (cytosol)

10. 5-methyltetrahydrofolate:NAD+ oxidoreductase, EC 1.5.1.20
   NADH + H+ + 5-10-Methylenetetrahydrofolate -> NAD + 5-Methyltetrahydrofolate  (cytosol)

Subsystem: One carbon pool by folate